Heme biosynthesis in Methanohalophilus mahii DSM 5219

Genome GCF_000025865.1 (Euryarchaeota); 9 of 14 orthologous groups present.

- GlnS, Glutamyl-tRNA synthetase (COG0008; EC 6.1.1.17): MMAH_RS07285 (WP_013037907.1, 570 aa)
  tRNA(Glu) + L-glutamate + ATP = L-glutamyl-tRNA(Glu) + AMP + diphosphate
- HemA, Glutamyl-tRNA reductase (COG0373; EC 1.2.1.70): MMAH_RS07240 (WP_013037898.1, 423 aa)
  (S)-4-amino-5-oxopentanoate + tRNA(Glu) + NADP(+) = L-glutamyl-tRNA(Glu) + NADPH + H(+)
- HemL, Glutamate-1-semialdehyde aminotransferase (COG0001; EC 5.4.3.8): MMAH_RS07250 (WP_048902289.1, 420 aa)
  (S)-4-amino-5-oxopentanoate = 5-aminolevulinate
- HemB, Delta-aminolevulinic acid dehydratase (porphobilinogen synthase) (COG0113; EC 4.2.1.24): MMAH_RS07245 (WP_013037899.1, 325 aa)
  2 5-aminolevulinate = porphobilinogen + 2 H2O + H(+)
- HemC, Porphobilinogen deaminase (COG0181; EC 2.5.1.61): MMAH_RS07255 (WP_013037901.1, 308 aa)
  4 porphobilinogen + H2O = hydroxymethylbilane + 4 NH4(+)
- HemD, Uroporphyrinogen-III synthase (COG1587; EC 4.2.1.75): MMAH_RS02815 (WP_013037027.1, 262 aa)
  hydroxymethylbilane = uroporphyrinogen III + H2O
- HemE, Uroporphyrinogen-III decarboxylase (COG0407; EC 4.1.1.37): MMAH_RS00040 (WP_013036489.1, 342 aa), MMAH_RS00100 (WP_013036501.1, 346 aa), MMAH_RS01370 (WP_013036754.1, 342 aa), MMAH_RS02580 (WP_013036988.1, 346 aa), MMAH_RS03310 (WP_013037125.1, 358 aa), MMAH_RS04545 (WP_013037366.1, 338 aa), MMAH_RS04885 (WP_013037433.1, 339 aa), MMAH_RS07330 (WP_013037915.1, 361 aa), MMAH_RS07355 (WP_013037920.1, 634 aa)
  uroporphyrinogen III + 4 H(+) = coproporphyrinogen III + 4 CO2
- FldA, Protoporphyrinogen IX dehydrogenase (menaquionone) (COG0716; EC 1.3.5.3): MMAH_RS05450 (WP_013037538.1, 170 aa)
  protoporphyrinogen IX + 3 a quinone = protoporphyrin IX + 3 a quinol
- CysG2, Siroheme synthase (precorrin-2 oxidase/ferrochelatase domain) (COG1648; EC 1.3.1.76): MMAH_RS07235 (WP_013037897.1, 238 aa)
  precorrin-2 + NAD(+) = sirohydrochlorin + NADH + 2 H(+)
Not found in this genome: HemF (COG0408), HemN (COG0635), HemY (COG1232), HemJ (COG1981), HemH (COG0276)
